Glutamine biosynthesis in Prevotella melaninogenica ATCC 25845

Genome GCF_000144405.1 (Bacteroidota); 3 of 6 orthologous groups present.

- GdhA, Glutamate dehydrogenase (COG0334; EC 1.4.1.2;EC 1.4.1.4): HMPREF0659_RS01815 (WP_013263955.1, 445 aa), HMPREF0659_RS02985 (WP_013264466.1, 444 aa)
- GlnA, Glutamine synthetase (COG0174; EC 6.3.1.2): HMPREF0659_RS02685 (WP_013264061.1, 501 aa)
- GltD, NADPH-dependent glutamate synthase small chain (COG0493; EC 1.4.1.13): HMPREF0659_RS09870 (WP_013265252.1, 795 aa)
Not found in this genome: GltB1 (COG0067), GltB2 (COG0069), GltB3 (COG0070)
